Serine biosynthesis in Pseudomonas putida KT2440

Genome GCF_000007565.2 (Gammaproteobacteria); 4 of 4 orthologous groups present.

- SerA, Phosphoglycerate dehydrogenase (COG0111; EC 1.1.1.95): PP_RS10990 (WP_010953113.1, 380 aa), PP_RS13225 (WP_010953463.1, 331 aa), PP_RS16810 (WP_010954109.1, 314 aa), PP_RS23900 (WP_010955257.1, 310 aa), PP_RS26860 (WP_003248995.1, 409 aa)
- SerC, Phosphoserine aminotransferase (COG1932; EC 2.6.1.52): PP_RS09085 (WP_010952806.1, 361 aa)
- SerB, Phosphoserine phosphatase (COG0560; EC 3.1.3.3): PP_RS08855 (WP_010952770.1, 217 aa), PP_RS25625 (WP_019437570.1, 404 aa), PP_RS26820 (WP_010955680.1, 218 aa)
- GlyA, Glycine/serine hydroxymethyltransferase (COG0112; EC 2.1.2.1): PP_RS01715 (WP_003255681.1, 417 aa), PP_RS03590 (WP_003247505.1, 417 aa)
